# Homologous recombination - Marinobacter flavimaris
KEGG pathway mfli03440
Organism: Marinobacter flavimaris (Prokaryotes > Bacteria > other Gammaproteobacteria > Marinobacter)
Projected from a reference pathway through KEGG orthologs, so not all of it need apply to this organism.
Only part of this genome's gene assignments is listed here.
Class: Genetic Information Processing > Replication and repair

Genes
- pnp (ACGK9W_13470): polyribonucleotide nucleotidyltransferase [K00962; EC 2.7.7.8]
- ruvC (ACGK9W_07775): crossover junction endodeoxyribonuclease RuvC [K01159; EC 3.1.21.10]
- dnaB (ACGK9W_00210): replicative DNA helicase [K02314; EC 5.6.2.3]
- dnaG (ACGK9W_20200): DNA primase [K02316; EC 2.7.7.101]
- polA (ACGK9W_19895): DNA polymerase I [K02335; EC 2.7.7.7]
- dnaE (ACGK9W_03760): DNA polymerase III subunit alpha [K02337; EC 2.7.7.7]
- dnaN (ACGK9W_16705): DNA polymerase III subunit beta [K02338; EC 2.7.7.7]
- holA (ACGK9W_10260): DNA polymerase III subunit delta [K02340; EC 2.7.7.7]
- ACGK9W_17920: 3'-5' exonuclease [K02342; EC 2.7.7.7]
- dnaX (ACGK9W_07255): DNA polymerase III subunit gamma/tau [K02343; EC 2.7.7.7]
- ssb (ACGK9W_20710): single-strand DNA-binding protein [K03111]
- ruvB (ACGK9W_07765): holliday junction DNA helicase RuvB [K03551; EC 5.6.2.4]
- recA (ACGK9W_02455): recombination protein RecA [K03553]
- recB (ACGK9W_16755): exodeoxyribonuclease V beta subunit [K03582; EC 3.1.11.5]
- recC (ACGK9W_16760): exodeoxyribonuclease V gamma subunit [K03583; EC 3.1.11.5]
- recO (ACGK9W_01255): DNA repair protein RecO (recombination protein O) [K03584]
- recF (ACGK9W_16715): DNA replication and repair protein RecF [K03629]
- recN (ACGK9W_13575): DNA repair protein RecN (Recombination protein N) [K03631]
- recQ (ACGK9W_06445): ATP-dependent DNA helicase RecQ [K03654; EC 5.6.2.4]
- recG (ACGK9W_20105): ATP-dependent DNA helicase RecG [K03655; EC 5.6.2.4]
- uvrD (ACGK9W_15175): DNA helicase II [K03657; EC 5.6.2.4]
- ACGK9W_21025: primosomal protein N' [K04066; EC 5.6.2.4]
- recJ (ACGK9W_01155): single-stranded-DNA-specific exonuclease [K07462; EC 3.1.-.-]
